Carbohydrate-active enzymes of one genome, by CAZy family (locus or protein name [GenBank protein]).
Glycoside Hydrolases (GH) in 35 proteins; GlycosylTransferases (GT) in 40 proteins; Polysaccharide Lyases (PL) in 3 proteins; Carbohydrate Esterases (CE) in 3 proteins; Carbohydrate-Binding Modules (CBM) in 11 proteins

GH3 (1): APS58_2915 (NagZ) [QCX11710.1]
GH5 (1): APS58_4065 (EgL) [QCX12771.1]
GH5+CBM2 (1): APS58_0225 (EngxcA) [QCX09195.1]
GH10 (1): APS58_0633 (XynB) [QCX09575.1]
GH13 (2): APS58_0305 (Glge2) [QCX09269.1]; APS58_0306 (TreS) [QCX09270.1]
GH15 (2): APS58_1214 [QCX10118.1]; APS58_0974 [QCX09890.1]
GH18 (1): APS58_0482 (Chia1) [QCX09436.1]
GH23 (6): APS58_3075 (Mltc_2) [QCX11865.1]; APS58_2333 (Mltc_1) [QCX11160.1]; APS58_1204 (SlT) [QCX10109.1]; APS58_0708 [QCX09643.1]; APS58_4373 (MltD) [QCX13057.1]; APS58_4007 [QCX12716.1]
GH24 (1): APS58_3437 [QCX12195.1]
GH37 (2): APS58_0212 (TreF) [QCX09182.1]; APS58_2060 (TreA) [QCX10898.1]
GH73 (1): APS58_1435 (FlgJ) [QCX10326.1]
GH77+GH13 (1): APS58_4016 (TreY) [QCX12723.1]
GH98+CBM35 (1): APS58_1298 [QCX10198.1]
GH102 (1): APS58_1679 (MltA) [QCX10543.1]
GH103 (2): lytic murein transglycosylase, partial [AIE45671.1]; APS58_0173 (Mltb_1) [QCX09147.1]
GH135 (2): APS58_2745 [QCX11553.1]; APS58_2744 [QCX11552.1]
GH166+CE21 (1): APS58_2752 [QCX11560.1]
GH186 (1): APS58_1984 (MdoD) [QCX10827.1]
GHnc (3): APS58_2848 [QCX11648.1]; APS58_p00061 (Virb1) [QCX13205.1]; APS58_3567 [QCX12310.1]
GT1 (1): APS58_1688 (RebG) [QCX10552.1]
GT2 (7): APS58_2114 (EpsJ) [QCX10950.1]; APS58_3020 [QCX11812.1]; APS58_1109 [QCX10019.1]; APS58_1140 (Wbbl_1) (fragment) [QCX10049.1]; APS58_2571 (MdoH) [QCX11389.1]; APS58_1413 (Wbbl_2) [QCX10304.1]; APS58_2360 [QCX11183.1]
GT2+GTnc (1): APS58_1141 (Ubig_1) [QCX10050.1]
GT4 (10): APS58_0259 [QCX09227.1]; APS58_2662 (PimB) [QCX11473.1]; APS58_2668 (Msha_2) [QCX11478.1]; APS58_2747 (Msha_3) [QCX11555.1]; APS58_2113 (Epsd_1) [QCX10949.1]; APS58_0262 [QCX09230.1]; APS58_2922 [QCX11716.1]; APS58_2664 (Msha_1) [QCX11475.1]; APS58_2925 (Epsd_2) [QCX11719.1]; APS58_2661 (MgS) [QCX11472.1]
GT4+GT2 (1): APS58_2669 (PimA) [QCX11479.1]
GT5 (1): APS58_4015 (GlgA) [QCX12722.1]
GT19 (1): APS58_3512 (LpxB) [QCX12264.1]
GT20 (1): APS58_1215 (Otsa_2) [QCX10119.1]
GT28 (1): APS58_2523 (MurG) [QCX11341.1]
GT30 (1): APS58_4299 (WaaA) [QCX12986.1]
GT51 (4): APS58_0376 (Pbpg_2) [QCX09335.1]; APS58_0101 (Pbpg_1) [QCX09084.1]; APS58_2542 (MtgA) [QCX11360.1]; APS58_2701 (MrcA) [QCX11511.1]
GT104 (1): APS58_3346 [QCX12109.1]
GT119 (2): APS58_2522 (FtsW) [QCX11340.1]; APS58_2548 (MrdB) [QCX11366.1]
GT121 (1): APS58_2112 [QCX10948.1]
GT139 (1): APS58_0260 [QCX09228.1]
GTnc (4): APS58_2115 [QCX10951.1]; APS58_0258 [QCX09226.1]; APS58_2111 [QCX10947.1]; APS58_2667 [QCX11477.1]
PL1 (1): APS58_0474 (PeL) [QCX09428.1]
PL3 (2): APS58_2312 (HrpW) [QCX11139.1]; APS58_2599 (Pela_2) [QCX11413.1]
CE4 (1): APS58_2819 (PgdA) [QCX11622.1]
CE11 (1): APS58_2529 (LpxC) [QCX11347.1]
CBM48+GH13 (3): APS58_0304 (GlgB) [QCX09268.1]; APS58_4018 [QCX12725.1]; APS58_4017 (TreZ) [QCX12724.1]
CBM50 (2): APS58_1168 [QCX10077.1]; APS58_1717 [QCX10580.1]
CBM63+CBM2 (1): APS58_3587 (YoaJ) [QCX12328.1]
CBM108+CBM32 (1): APS58_4348 (ApU) [QCX13033.1]

Name of this entry: Paracidovorax citrulli M6.